Clusters of the STRING functional association network
Organism: Pseudoalteromonas prydzensis

Mixed, incl. Maf-like protein, and Negative regulation of cell division: GCA_001661495_00933, GCA_001661495_00934, GCA_001661495_00936, GCA_001661495_01584, GCA_001661495_01585, GCA_001661495_02720
Mixed, incl. rRNA 2-O-methylation, and Subunit ChlI of Mg-chelatase: GCA_001661495_01945, GCA_001661495_01947, GCA_001661495_02201, GCA_001661495_03417, GCA_001661495_03418, GCA_001661495_03529, GCA_001661495_03530, GCA_001661495_03531, GCA_001661495_03532, GCA_001661495_03533
Mixed, incl. rRNA 2-O-methylation, and Bacterial OsmY and nodulation domain: GCA_001661495_03529, GCA_001661495_03530, GCA_001661495_03531, GCA_001661495_03532, GCA_001661495_03533
Mostly uncharacterized, incl. DoxX, and Peptidase family S49: GCA_001661495_01896, GCA_001661495_01897, GCA_001661495_01899, GCA_001661495_01900, GCA_001661495_01901, GCA_001661495_01903, GCA_001661495_04143, GCA_001661495_04144, GCA_001661495_04145, GCA_001661495_04146, GCA_001661495_04147, GCA_001661495_04148
Mixed, incl. DoxX, and Peptidase family S49: GCA_001661495_01896, GCA_001661495_01897, GCA_001661495_01899, GCA_001661495_01900, GCA_001661495_01901, GCA_001661495_01903
Mixed, incl. Putative DNA-binding domain, and Protein of unknown function (DUF692): GCA_001661495_04143, GCA_001661495_04144, GCA_001661495_04145, GCA_001661495_04146, GCA_001661495_04147, GCA_001661495_04148
Mostly uncharacterized, incl. Dipeptide transport, and NADP biosynthetic process: GCA_001661495_03146, GCA_001661495_03147, GCA_001661495_03310, GCA_001661495_03311, GCA_001661495_03312, GCA_001661495_03313, GCA_001661495_03314, GCA_001661495_04172, GCA_001661495_04173, GCA_001661495_04174, GCA_001661495_04176
Mixed, incl. tRNA (adenine) methyltransferase activity, and Conserved hypothetical protein 95: GCA_001661495_03146, GCA_001661495_03147, GCA_001661495_04172, GCA_001661495_04173, GCA_001661495_04174, GCA_001661495_04176
Mixed, incl. Dipeptide transport, and NADP biosynthetic process: GCA_001661495_03310, GCA_001661495_03311, GCA_001661495_03312, GCA_001661495_03313, GCA_001661495_03314
Mixed, incl. Nucleotide excision repair, and ATP-dependent activity, acting on DNA: GCA_001661495_00032, GCA_001661495_00125, GCA_001661495_00126, GCA_001661495_00169, GCA_001661495_00190, GCA_001661495_00220, GCA_001661495_00222, GCA_001661495_00289, GCA_001661495_00290, GCA_001661495_00291, GCA_001661495_00292, GCA_001661495_00348, GCA_001661495_00431, GCA_001661495_00466, GCA_001661495_00470, GCA_001661495_00496, GCA_001661495_00524, GCA_001661495_00818, GCA_001661495_00829, GCA_001661495_00841, GCA_001661495_00857, GCA_001661495_00950, GCA_001661495_00954, GCA_001661495_01006, GCA_001661495_01008, GCA_001661495_01179, GCA_001661495_01288, GCA_001661495_01379, GCA_001661495_01579, GCA_001661495_01620, GCA_001661495_01670, GCA_001661495_01875, GCA_001661495_01876, GCA_001661495_01877, GCA_001661495_01952, GCA_001661495_01958, GCA_001661495_01966, GCA_001661495_02063, GCA_001661495_02322, GCA_001661495_02513, GCA_001661495_02555, GCA_001661495_02775, GCA_001661495_02778, GCA_001661495_02809, GCA_001661495_02997, GCA_001661495_03118, GCA_001661495_03119, GCA_001661495_03141, GCA_001661495_03324, GCA_001661495_03366, GCA_001661495_03487, GCA_001661495_03679, GCA_001661495_03930, GCA_001661495_04120, GCA_001661495_04296, GCA_001661495_04322, GCA_001661495_04430, GCA_001661495_04450, GCA_001661495_04583
Mixed, incl. Nucleotide excision repair, and ATP-dependent activity, acting on DNA: GCA_001661495_00032, GCA_001661495_00125, GCA_001661495_00126, GCA_001661495_00169, GCA_001661495_00190, GCA_001661495_00222, GCA_001661495_00348, GCA_001661495_00431, GCA_001661495_00466, GCA_001661495_00470, GCA_001661495_00496, GCA_001661495_00524, GCA_001661495_00818, GCA_001661495_00829, GCA_001661495_00841, GCA_001661495_00857, GCA_001661495_00950, GCA_001661495_00954, GCA_001661495_01006, GCA_001661495_01008, GCA_001661495_01179, GCA_001661495_01288, GCA_001661495_01379, GCA_001661495_01579, GCA_001661495_01620, GCA_001661495_01670, GCA_001661495_01952, GCA_001661495_01966, GCA_001661495_02063, GCA_001661495_02322, GCA_001661495_02513, GCA_001661495_02555, GCA_001661495_02775, GCA_001661495_02809, GCA_001661495_02997, GCA_001661495_03118, GCA_001661495_03119, GCA_001661495_03141, GCA_001661495_03324, GCA_001661495_03366, GCA_001661495_03487, GCA_001661495_03679, GCA_001661495_03930, GCA_001661495_04120, GCA_001661495_04296, GCA_001661495_04322, GCA_001661495_04430, GCA_001661495_04450, GCA_001661495_04583
TonB-dependent Receptor Plug Domain, and Tryptophan halogenase: GCA_001661495_00027, GCA_001661495_00028, GCA_001661495_00045, GCA_001661495_00152, GCA_001661495_00154, GCA_001661495_00321, GCA_001661495_00322, GCA_001661495_00325, GCA_001661495_00335, GCA_001661495_00368, GCA_001661495_00369, GCA_001661495_00450, GCA_001661495_00451, GCA_001661495_00453, GCA_001661495_00603, GCA_001661495_00604, GCA_001661495_00605, GCA_001661495_00658, GCA_001661495_00692, GCA_001661495_00716, GCA_001661495_00798, GCA_001661495_00799, GCA_001661495_00801, GCA_001661495_00827, GCA_001661495_00828, GCA_001661495_01010, GCA_001661495_01347, GCA_001661495_01376, GCA_001661495_01502, GCA_001661495_01630, GCA_001661495_01631, GCA_001661495_01632, GCA_001661495_02029, GCA_001661495_02275, GCA_001661495_02276, GCA_001661495_02277, GCA_001661495_02278, GCA_001661495_02315, GCA_001661495_02365, GCA_001661495_02651, GCA_001661495_02890, GCA_001661495_02910, GCA_001661495_02911, GCA_001661495_02912, GCA_001661495_02913, GCA_001661495_03109, GCA_001661495_03116, GCA_001661495_03125, GCA_001661495_03126, GCA_001661495_03127, GCA_001661495_03128, GCA_001661495_03678, GCA_001661495_03702, GCA_001661495_04136, GCA_001661495_04255, GCA_001661495_04275
TonB-dependent Receptor Plug Domain, and Tryptophan halogenase: GCA_001661495_00027, GCA_001661495_00028, GCA_001661495_00045, GCA_001661495_00152, GCA_001661495_00154, GCA_001661495_00325, GCA_001661495_00335, GCA_001661495_00368, GCA_001661495_00369, GCA_001661495_00450, GCA_001661495_00451, GCA_001661495_00453, GCA_001661495_00603, GCA_001661495_00604, GCA_001661495_00605, GCA_001661495_00658, GCA_001661495_00692, GCA_001661495_00716, GCA_001661495_00798, GCA_001661495_00799, GCA_001661495_00801, GCA_001661495_00827, GCA_001661495_00828, GCA_001661495_01010, GCA_001661495_01347, GCA_001661495_01376, GCA_001661495_01502, GCA_001661495_01630, GCA_001661495_01631, GCA_001661495_01632, GCA_001661495_02029, GCA_001661495_02315, GCA_001661495_02365, GCA_001661495_02651, GCA_001661495_02890, GCA_001661495_02910, GCA_001661495_02911, GCA_001661495_02912, GCA_001661495_02913, GCA_001661495_03109, GCA_001661495_03116, GCA_001661495_03125, GCA_001661495_03126, GCA_001661495_03127, GCA_001661495_03128, GCA_001661495_03678, GCA_001661495_03702, GCA_001661495_04136, GCA_001661495_04255, GCA_001661495_04275
TonB-dependent Receptor Plug Domain, and Gram-negative bacterial TonB protein C-terminal: GCA_001661495_00045, GCA_001661495_00152, GCA_001661495_00154, GCA_001661495_00335, GCA_001661495_00450, GCA_001661495_00451, GCA_001661495_00658, GCA_001661495_00692, GCA_001661495_00798, GCA_001661495_00799, GCA_001661495_00801, GCA_001661495_01010, GCA_001661495_01347, GCA_001661495_01376, GCA_001661495_01502, GCA_001661495_01632, GCA_001661495_02029, GCA_001661495_02315, GCA_001661495_02365, GCA_001661495_02651, GCA_001661495_02890, GCA_001661495_02913, GCA_001661495_03109, GCA_001661495_03116, GCA_001661495_03128, GCA_001661495_03678, GCA_001661495_03702, GCA_001661495_04136
Mixed, incl. Vitamin transmembrane transport, and Gram-negative bacterial TonB protein C-terminal: GCA_001661495_00045, GCA_001661495_00152, GCA_001661495_00154, GCA_001661495_00335, GCA_001661495_00658, GCA_001661495_00798, GCA_001661495_00799, GCA_001661495_00801, GCA_001661495_01010, GCA_001661495_01376, GCA_001661495_01502, GCA_001661495_01632, GCA_001661495_02029, GCA_001661495_02315, GCA_001661495_02365, GCA_001661495_02651, GCA_001661495_02890, GCA_001661495_02913, GCA_001661495_03109, GCA_001661495_03116, GCA_001661495_03678, GCA_001661495_03702, GCA_001661495_04136
Mixed, incl. Vitamin transmembrane transport, and Gram-negative bacterial TonB protein C-terminal: GCA_001661495_00045, GCA_001661495_00152, GCA_001661495_00154, GCA_001661495_00335, GCA_001661495_00658, GCA_001661495_00798, GCA_001661495_00799, GCA_001661495_01010, GCA_001661495_01502, GCA_001661495_01632, GCA_001661495_02315, GCA_001661495_02651, GCA_001661495_02890, GCA_001661495_02913, GCA_001661495_03109, GCA_001661495_03116, GCA_001661495_03678
Gram-negative bacterial TonB protein C-terminal, and Outer membrane protein beta-barrel family: GCA_001661495_00798, GCA_001661495_00799, GCA_001661495_01632, GCA_001661495_02315, GCA_001661495_02890, GCA_001661495_02913, GCA_001661495_03109
Mixed, incl. Nucleotide excision repair, and Chromatin remodeling: GCA_001661495_00190, GCA_001661495_00222, GCA_001661495_00348, GCA_001661495_00470, GCA_001661495_00496, GCA_001661495_00524, GCA_001661495_00857, GCA_001661495_00950, GCA_001661495_00954, GCA_001661495_01006, GCA_001661495_01008, GCA_001661495_01179, GCA_001661495_01379, GCA_001661495_01579, GCA_001661495_01620, GCA_001661495_01966, GCA_001661495_02063, GCA_001661495_02322, GCA_001661495_02809, GCA_001661495_02997, GCA_001661495_03118, GCA_001661495_03119, GCA_001661495_03366, GCA_001661495_03679, GCA_001661495_03930, GCA_001661495_04120, GCA_001661495_04296, GCA_001661495_04322, GCA_001661495_04430, GCA_001661495_04450, GCA_001661495_04583
Mixed, incl. Histone deacetylation, and Chromatin remodeling: GCA_001661495_00190, GCA_001661495_00857, GCA_001661495_00950, GCA_001661495_00954, GCA_001661495_01179, GCA_001661495_01579, GCA_001661495_01620, GCA_001661495_01966, GCA_001661495_02063, GCA_001661495_02322, GCA_001661495_02809, GCA_001661495_03366, GCA_001661495_03679, GCA_001661495_04296, GCA_001661495_04322, GCA_001661495_04583
Vitamin transmembrane transport, and Nucleoside transport: GCA_001661495_00152, GCA_001661495_00154, GCA_001661495_01010, GCA_001661495_02651, GCA_001661495_03116, GCA_001661495_03678
Mixed, incl. Vitamin transmembrane transport, and Ferric iron transmembrane transporter activity: GCA_001661495_00801, GCA_001661495_01376, GCA_001661495_02029, GCA_001661495_02365, GCA_001661495_03702, GCA_001661495_04136
Mixed, incl. Histone deacetylation, and Chromatin remodeling: GCA_001661495_00190, GCA_001661495_00857, GCA_001661495_00950, GCA_001661495_00954, GCA_001661495_01179, GCA_001661495_01579, GCA_001661495_01966, GCA_001661495_02063, GCA_001661495_02809, GCA_001661495_03679, GCA_001661495_04296
Mixed, incl. Intrinsic component of cell outer membrane, and Entry into host: GCA_001661495_00450, GCA_001661495_00451, GCA_001661495_00692, GCA_001661495_01347, GCA_001661495_03128
Mixed, incl. Tryptophan halogenase, and SapC: GCA_001661495_00027, GCA_001661495_00028, GCA_001661495_00325, GCA_001661495_00368, GCA_001661495_00369, GCA_001661495_00453, GCA_001661495_00603, GCA_001661495_00604, GCA_001661495_00605, GCA_001661495_00716, GCA_001661495_00827, GCA_001661495_00828, GCA_001661495_01630, GCA_001661495_01631, GCA_001661495_02910, GCA_001661495_02911, GCA_001661495_02912, GCA_001661495_03125, GCA_001661495_03126, GCA_001661495_03127, GCA_001661495_04255, GCA_001661495_04275
Histone deacetylation, and Chromatin remodeling: GCA_001661495_00190, GCA_001661495_00950, GCA_001661495_00954, GCA_001661495_01179, GCA_001661495_02809
Mixed, incl. Tryptophan halogenase, and SapC: GCA_001661495_00368, GCA_001661495_00369, GCA_001661495_00453, GCA_001661495_00603, GCA_001661495_00604, GCA_001661495_00605, GCA_001661495_01630, GCA_001661495_01631, GCA_001661495_02910, GCA_001661495_02911, GCA_001661495_02912, GCA_001661495_03126, GCA_001661495_03127
Mixed, incl. SapC, and A domain family that is part of the cupin metalloenzyme superfamily.: GCA_001661495_00369, GCA_001661495_00453, GCA_001661495_02910, GCA_001661495_02911, GCA_001661495_02912
Tryptophan halogenase, and SapC: GCA_001661495_00368, GCA_001661495_01630, GCA_001661495_01631, GCA_001661495_03126, GCA_001661495_03127
Glycosyl hydrolases family 16, and Transmembrane beta strand: GCA_001661495_00027, GCA_001661495_00028, GCA_001661495_00827, GCA_001661495_00828, GCA_001661495_04275
Mixed, incl. Calcineurin-like phosphoesterase, and Sigma-70, region 4: GCA_001661495_00321, GCA_001661495_00322, GCA_001661495_02275, GCA_001661495_02276, GCA_001661495_02277, GCA_001661495_02278
Mixed, incl. Peptidase family M28, and Ferric iron transmembrane transporter activity: GCA_001661495_00120, GCA_001661495_00491, GCA_001661495_01391, GCA_001661495_01747, GCA_001661495_02406, GCA_001661495_02486, GCA_001661495_02487, GCA_001661495_02499, GCA_001661495_02749, GCA_001661495_02930, GCA_001661495_03117, GCA_001661495_03277, GCA_001661495_03379, GCA_001661495_03811, GCA_001661495_04050
Mixed, incl. Ferric iron transmembrane transporter activity, and Peptide catabolic process: GCA_001661495_00491, GCA_001661495_01391, GCA_001661495_02406, GCA_001661495_02749, GCA_001661495_02930, GCA_001661495_03117, GCA_001661495_03277, GCA_001661495_03379, GCA_001661495_03811, GCA_001661495_04050
Mixed, incl. Peptide catabolic process, and Dipeptidyl peptidase IV (DPP IV) N-terminal region: GCA_001661495_00491, GCA_001661495_02930, GCA_001661495_03117, GCA_001661495_03811, GCA_001661495_04050
Peptidase family M28, and Beta-lactamase activity: GCA_001661495_00120, GCA_001661495_01747, GCA_001661495_02486, GCA_001661495_02487, GCA_001661495_02499
Mixed, incl. Protein transport, and Siderophore transmembrane transporter activity: GCA_001661495_00233, GCA_001661495_00256, GCA_001661495_00257, GCA_001661495_00258, GCA_001661495_00259, GCA_001661495_00260, GCA_001661495_00261, GCA_001661495_00263, GCA_001661495_00412, GCA_001661495_00414, GCA_001661495_00415, GCA_001661495_00416, GCA_001661495_00417, GCA_001661495_00418, GCA_001661495_00419, GCA_001661495_01278, GCA_001661495_01358, GCA_001661495_01878, GCA_001661495_01894, GCA_001661495_01895, GCA_001661495_02036, GCA_001661495_02196, GCA_001661495_02731, GCA_001661495_03597, GCA_001661495_03598, GCA_001661495_04149, GCA_001661495_04150, GCA_001661495_04151, GCA_001661495_04152, GCA_001661495_04153, GCA_001661495_04154, GCA_001661495_04155, GCA_001661495_04568
Mixed, incl. Protein transport, and Tetratricopeptide repeat: GCA_001661495_00256, GCA_001661495_00257, GCA_001661495_00258, GCA_001661495_00259, GCA_001661495_00260, GCA_001661495_00261, GCA_001661495_00263, GCA_001661495_00412, GCA_001661495_00414, GCA_001661495_00415, GCA_001661495_00416, GCA_001661495_00417, GCA_001661495_00418, GCA_001661495_00419, GCA_001661495_01278, GCA_001661495_01358, GCA_001661495_01878, GCA_001661495_02731, GCA_001661495_04149, GCA_001661495_04150, GCA_001661495_04151, GCA_001661495_04152, GCA_001661495_04153, GCA_001661495_04154, GCA_001661495_04155
Protein transport, and Tetratricopeptide repeat: GCA_001661495_00412, GCA_001661495_00414, GCA_001661495_00415, GCA_001661495_00416, GCA_001661495_00417, GCA_001661495_00418, GCA_001661495_00419, GCA_001661495_01358, GCA_001661495_02731, GCA_001661495_04149, GCA_001661495_04150, GCA_001661495_04151, GCA_001661495_04152, GCA_001661495_04153, GCA_001661495_04154, GCA_001661495_04155
MotA/TolQ/ExbB proton channel family, and Energy transducer activity: GCA_001661495_00415, GCA_001661495_00416, GCA_001661495_00417, GCA_001661495_00418, GCA_001661495_00419
MotA/TolQ/ExbB proton channel family, and Energy transducer activity: GCA_001661495_04151, GCA_001661495_04152, GCA_001661495_04153, GCA_001661495_04154, GCA_001661495_04155
Mixed, incl. Periplasmic binding protein, and Energy transducer activity: GCA_001661495_00256, GCA_001661495_00257, GCA_001661495_00258, GCA_001661495_00259, GCA_001661495_00260, GCA_001661495_00261, GCA_001661495_00263
